Organism: Dufourea novaeangliae. Proteins placed by automatic annotation (unreviewed entries).

Member: glycine hydroxymethyltransferase (EC 2.1.2.1). Genes: WN55_05679 (A0A154PPF7)
  (6R)-5,10-methylene-5,6,7,8-tetrahydrofolate + glycine + H2O = (6S)-5,6,7,8-tetrahydrofolate + L-serine [RHEA:15481]
Member: methylenetetrahydrofolate dehydrogenase (NADP(+)) (EC 1.5.1.5); methenyltetrahydrofolate cyclohydrolase (EC 3.5.4.9); formate--tetrahydrofolate ligase (EC 6.3.4.3). Genes: WN55_10611 (A0A154P667)
  (6R)-5,10-methylene-5,6,7,8-tetrahydrofolate + NADP(+) = (6R)-5,10-methenyltetrahydrofolate + NADPH [RHEA:22812]
  (6R)-5,10-methenyltetrahydrofolate + H2O = (6R)-10-formyltetrahydrofolate + H(+) [RHEA:23700]
  (6S)-5,6,7,8-tetrahydrofolate + formate + ATP = (6R)-10-formyltetrahydrofolate + ADP + phosphate [RHEA:20221]
Other members. Genes: WN55_01374 (A0A154PG15)

Pathway: tetrahydrofolate interconversion (one-carbon metabolism) in Dufourea novaeangliae.
